Methionine Metabolism in Porphyromonas cangingivalis JCM 15983
Subsystem of EMBL GEMs Porphyromonas cangingivalis JCM 15983, a genome-scale metabolic model of Porphyromonas cangingivalis JCM 15983. It holds 13 reactions and 8 genes.
The model file names no subsystems; reactions are grouped by the subsystem or pathway that their identifiers have in BiGG, VMH, KEGG or MetaCyc, so a group may be only a fragment of its pathway.

reaction | equation | compartment | EC | gene rule | PMID
Homoserine O trans acetylase | Acetyl-CoA + L-Homoserine <-> CoA + O Acetyl L homoserine | cytosol | 2.3.1.31 | WP_025838482.1 | -
O acetylhomoserine  thiol  lyase | Hydrogen sulfide + O Acetyl L homoserine -> Acetate + H+ + L-Homocysteine | cytosol | 2.5.1.49 | WP_025838484.1 | -
Cystathionine beta synthase | L-Homocysteine + L-Serine -> L-Cystathionine + H2O | cytosol | 4.2.1.22 | - | -
Cystathionine g lyase | L-Cystathionine + H2O -> 2-Oxobutanoate + L-Cysteine + Ammonium | cytosol | 4.4.1.1 | - | -
O-succinylhomoserine lyase (L-cysteine) | L-Cysteine + O-Succinyl-L-homoserine -> L-Cystathionine + H+ + Succinate | cytosol | 2.5.1.48 | WP_025838484.1 | -
METS | 5-Methyltetrahydrofolate + L-Homocysteine -> L-Methionine + 5,6,7,8-Tetrahydrofolate | cytosol | 2.1.1.13 | - | -
Methionine adenosyltransferase | ATP + H2O + L-Methionine -> S-Adenosyl-L-methionine + Phosphate + Diphosphate | cytosol | 2.5.1.6 | WP_025837897.1 | -
Cytosine 5 methyltransferase | S-Adenosyl-L-methionine + Cytosine <-> S-Adenosyl-L-homocysteine + H+ + 5-Methylcytosine | cytosol | 2.1.1.37 | - | -
Methionine oxidation (spontaneous) | Hydrogen peroxide + L-Methionine -> H2O + L-Methionine Sulfoxide | cytosol | - | none (spontaneous) | -
L-methionine-S-oxide reductase | L-Methionine Sulfoxide + Reduced thioredoxin -> H2O + L-Methionine + Oxidized thioredoxin | cytosol | 1.8.4.14 | WP_036853907.1 or WP_081775621.1 or (WP_025836974.1 and WP_081775621.1) or (WP_025837678.1 and WP_081775621.1) or (WP_025838909.1 and WP_081775621.1) | -
Methionine oxidation 2 (spontaneous) | Hydrogen peroxide + L-Methionine -> H2O + L-methionine-R-sulfoxide | cytosol | - | none (spontaneous) | -
L-methionine-R-sulfoxide reductase | L-methionine-R-sulfoxide + Reduced thioredoxin -> H2O + L-Methionine + Oxidized thioredoxin | cytosol | 1.8.4.14 | WP_036853907.1 | -
Homoserine O-succinyltransferase | L-Homoserine + Succinyl-CoA -> CoA + O-Succinyl-L-homoserine | cytosol | 2.3.1.46 | - | -